Organism: Arthrobacter oryzae. Proteins placed by automatic annotation (unreviewed entries).

Sub-pathway: N-formimidoyl-L-glutamate from L-histidine
Step 1 of 3: histidine ammonia-lyase (EC 4.3.1.3). Genes: hutH (D7003_17145, A0A3N0BN32)
  L-histidine = trans-urocanate + NH4(+) [RHEA:21232]
Step 2 of 3: urocanate hydratase (EC 4.2.1.49). Genes: hutU (D7003_17140, A0A3N0BMW0)
  4-imidazolone-5-propanoate = trans-urocanate + H2O [RHEA:13101]
Step 3 of 3: imidazolonepropionase (EC 3.5.2.7). Genes: hutI (D7003_06100, A0A3N0C4Q4)
  4-imidazolone-5-propanoate + H2O = N-formimidoyl-L-glutamate [RHEA:23660]

Sub-pathway: L-glutamate from N-formimidoyl-L-glutamate (hydrolase route)
Step 1 of 1: formimidoylglutamase (EC 3.5.3.8). Genes: hutG (D7003_17220, A0A3N0BMB7)
  N-formimidoyl-L-glutamate + H2O = formamide + L-glutamate [RHEA:22492]

Pathway: L-histidine degradation into L-glutamate (amino-acid degradation) in Arthrobacter oryzae.
